Target: MIB2
Organism: Homo sapiens
Evidence: text mining, prediction, high-throughput screens or automatic expansion of pathway diagrams; not curated as such by hand
Identifier: Q96AX9
Protein name: E3 ubiquitin-protein ligase MIB2

Text-mined or predicted regulation:
- CTCF (Transcriptional repressor CTCF) regulates transcription of MIB2 [PAZAR, DoRothEA confidence D; PMID 20219941]
- E2F1 (Transcription factor E2F1) regulates transcription of MIB2 [PAZAR, DoRothEA confidence D; PMID 21310950]
- HNF4A (Hepatocyte nuclear factor 4-alpha) regulates transcription of MIB2 [PAZAR, DoRothEA confidence D; PMID 21646355]
- MITF (Microphthalmia-associated transcription factor) regulates transcription of MIB2 [PAZAR, DoRothEA confidence D; PMID 21258399]
- Transcription factors without a cited paper, each regulates transcription of MIB2: CTCFL, MAF, MBD2, MXI1, PRDM14, SIX5, TGIF2, THAP1, ZNF197, ZNF207 [ReMap, DoRothEA confidence D]; EGR1 [ENCODE-proximal, PAZAR, DoRothEA confidence D]; FOS, ZNF263 [PAZAR, DoRothEA confidence D]; KLF5, TFDP1 [JASPAR, ReMap, DoRothEA confidence C]; NRF1 [HOCOMOCO, JASPAR, ReMap, DoRothEA confidence C]; SREBF2 [HOCOMOCO, ReMap, DoRothEA confidence C]; TFAP2C [JASPAR, PAZAR, DoRothEA confidence C]